# Coenzyme metabolism

Organism: Lonicera japonica
Source: MapMan bin assignment (PLAZA 5.0)

Coenzyme metabolism > molybdenum cofactor biosynthesis (11):
Lj8A189G28 Lj8A189G27 Lj1A365T16 Lj2A895G19 Lju1319A3G37 Lj2C98T13 Lj2C893G11 Lj1A365T17 Lj8A189G30 Lj9C620G10 Lj2C4T1

Coenzyme metabolism > FMN/FAD biosynthesis (13):
- Lj9C582G27
- Lj8A196G47
- Lj2C731T11
- Lj5A837G66
- Lj5A234T85
- Lj9A688T83
- Lj2P192T25
- Lj4A426G8
- Lj1A161T64
- Lj3A846G60
- Lju124A25G33
- Lj1C1213G3
- Lj1P722T15

Coenzyme metabolism > iron-sulfur cluster assembly machinery (39):
Lju50A10T17, Lj4A201G47, Lj5A131T30, Lj8A291G57, Lj4A864T21, Lju41A47T20, Lj9A536T76, Lj2A1210G30, Lj9A342G52, Lj2A1156T48, Lj1A969G90, Lj8C255T7, Lj3C851G4, Lj5A346T16, Lj1A1229G40, Lju158C2T3, Lj2C31G19, Lj9A300T37, Lj9A304G82, Lj5A31T64, Lj2C497T11, Lj7P538T25, Lj3P1060T62, Lj9A447G31, Lj3C241T9,
Lj2A136G54, Lj6A721G58, Lj2A1105G55, Lju158A2G31, Lj2A761T4, Lj5A225T67, Lj2C43G5, Lj7C645G9, Lj7C657T3, Lj5A217G90, Lju158C4T3, Lj9C513G3, Lj2C425T5, Lj2C259G8

Coenzyme metabolism > tetrapyrrol biosynthesis (27):
Lj1A304T23, Lj1A905T43, Lj1C7T2, Lj1C830G9, Lj4A51T47, Lj4A53G43, Lj4A816T49, Lj4A82G23, Lj5A100T59, Lj5A32G57, Lj5C170T16, Lj6A29G59, Lj6A3G42, Lj6C21T3, Lj7A280T34, Lj7A342T56, Lj7A567T29, Lj7A628G36, Lj8A551T6, Lj8A57T61, Lj8C553G3, Lj8C555G4, Lj9A341T44, Lj9C409G5, Lj9C482T3,
Lj9C535T4, Lju3103C0G4

Coenzyme metabolism > chlorophyll metabolism (37):
- Lj1A1196T40
- Lj4A628G54
- Lj1A727T55
- Lj1C213G3
- Lj6A644T31
- Lj1C730T15
- Lj7A651T30
- Lj2A1166T42
- Lj1C848G9
- Lj6P644T21
- Lj2P906T15
- Lj2A1005T32
- Lj3A950T42
- Lj8C243G1
- Lj1C109T5
- Lju124A41T48
- Lj1A1078T64
- Lj8A158T81
- Lj6P670T41
- Lj1C727G5
- Lj1A305G18
- Lj9A434G78
- Lj7A342T52
- Lj9C486T5
- Lj3A630T51
- Lj4A686T50
- Lj5A141T90
- Lj2A202G52
- Lj9P464T76
- Lj9A642T54
- Lj8A297T6
- Lj7C414G3
- Lj2C71T11
- Lju124C41T11
- Lj6C54T1
- Lj6C645T4
- Lj7A69G43

Coenzyme metabolism > phylloquinone biosynthesis (10):
- Lj1A824T64
- Lj2C330T2
- Lj3A842T58
- Lj3C1025G4
- Lj3C1055T9
- Lj6A704T51
- Lj6A807T89
- Lj8A146G72
- Lj9A350G66
- Lj9A460T56

Coenzyme metabolism > lipoic acid biosynthesis (5):
- Lj8A115T59
- Lj1A1064T34
- Lj1P432T20
- Lj1P433T22
- Lj1P433T23

Coenzyme metabolism > thiamine pyrophosphate biosynthesis (10):
Lj1A1226T39 Lj1A141T56 Lj1A74G101 Lj1A866T44 Lj2A46T69 Lj2C1191G7 Lj5A254G85 Lj8A197T38 Lju414A3G24 Lju414A3G25

Coenzyme metabolism > S-adenosyl methionine (SAM) cycle (8):
Lj1C10T11, Lj2P120T33, Lj3P839T38, Lj3P987T14, Lj5P321T34, Lj9A473T56, Lju912A1T32, Lju99C7T12

Coenzyme metabolism > coenzyme A biosynthesis (12):
Lj1A33G82 Lj1C0G2 Lj2A1133T34 Lj2A1190T61 Lj2A454G55 Lj3A1054T80 Lj4C109T16 Lj4C710T9 Lj5A100T67 Lj5A125G66 Lj9A474T86 Lj9C589T5

Coenzyme metabolism > tetrahydrofolate metabolism (26):
Lj1A346T33, Lj1A826G63, Lj1C0T4, Lj1C33T2, Lj1C915G0, Lj2A1190G60, Lj2A53G25, Lj2A677T24, Lj2C1122T12, Lj3A1022T62, Lj3A241T19, Lj3C240T1, Lj3C911T3, Lj3P1029T28, Lj4A701T20, Lj4C789G13, Lj5A195T75, Lj7A705T36, Lj8A152T82, Lj8A264T58, Lj8C77T9, Lj9A456T34, Lj9A580T59, Lj9C375G10, Lj9C712T7,
Lju124A8T11

Coenzyme metabolism > biotin biosynthesis (4):
- Lj4C592G4
- Lj6A60G37
- Lj8A45T71
- Lj9A687T82

Coenzyme metabolism > pyridoxalphosphate biosynthesis (7):
Lj2A1030T57 Lj4A178T43 Lj1A137T51 Lj1A190T89 Lj3A953T57 Lj2A1030T58 Lj5C59T16

Coenzyme metabolism > prenylquinone biosynthesis (25):
- Lj1A56T64
- Lj1A821G46
- Lj1A821T47
- Lj1C6G5
- Lj2A1162G33
- Lj2C359T6
- Lj3A565G17
- Lj3A566G16
- Lj3A577G5
- Lj3A578G7
- Lj3A578G8
- Lj3A579T16
- Lj3A580T64
- Lj3C1029T7
- Lj3C565G3
- Lj5A84G46
- Lj6A610T47
- Lj6A777T47
- Lj7A455G26
- Lj7A660G39
- Lj7A689T78
- Lj7C659G12
- Lj8A144T69
- Lj8A264T57
- Lj9A714T21

Coenzyme metabolism > NAD/NADP biosynthesis (16):
- Lj1C824T4
- Lj1C890G11
- Lj2A534T37
- Lj2C160T5
- Lj2C626G1
- Lj4C151G10
- Lj5A131T30
- Lj6A747T68
- Lj6P712T24
- Lj6P717T75
- Lj7A70T83
- Lj7C350T12
- Lj7C592T2
- Lj7C70G24
- Lj8A146G66
- Lju188A3T30

Identifier: 7
Child terms with annotated genes: Coenzyme metabolism > molybdenum cofactor biosynthesis (11); Coenzyme metabolism > FMN/FAD biosynthesis (13); Coenzyme metabolism > iron-sulfur cluster assembly machinery (39); Coenzyme metabolism > tetrapyrrol biosynthesis (27); Coenzyme metabolism > chlorophyll metabolism (37); Coenzyme metabolism > phylloquinone biosynthesis (10); Coenzyme metabolism > lipoic acid biosynthesis (5); Coenzyme metabolism > thiamine pyrophosphate biosynthesis (10); Coenzyme metabolism > S-adenosyl methionine (SAM) cycle (8); Coenzyme metabolism > coenzyme A biosynthesis (12); Coenzyme metabolism > tetrahydrofolate metabolism (26); Coenzyme metabolism > biotin biosynthesis (4); Coenzyme metabolism > pyridoxalphosphate biosynthesis (7); Coenzyme metabolism > prenylquinone biosynthesis (25); Coenzyme metabolism > NAD/NADP biosynthesis (16)
